One subsystem of EMBL GEMs Myroides profundi D25, a genome-scale metabolic model of Myroides profundi D25: 16 reactions and 16 genes.
The model file names no subsystems; reactions are grouped by the subsystem or pathway that their identifiers have in BiGG, VMH, KEGG or MetaCyc, so a group may be only a fragment of its pathway.

1. Enolase, EC 4.2.1.11
   D-Glycerate 2-phosphate <=> H2O + Phosphoenolpyruvate  (cytosol)
   Genes: WP_041894021.1

2. Pyruvate kinase, EC 2.7.1.40
   ADP + H+ + Phosphoenolpyruvate => ATP + Pyruvate  (cytosol)
   Genes: WP_006259883.1 or WP_041894801.1

3. L-lactate dehydrogenase, EC 1.1.1.27
   L-Lactate + Nicotinamide adenine dinucleotide <=> H+ + Nicotinamide adenine dinucleotide - reduced + Pyruvate  (cytosol)

4. Glycine-cleavage complex, EC 1.8.1.4
   Nicotinamide adenine dinucleotide + Dihydrolipolprotein => H+ + Nicotinamide adenine dinucleotide - reduced + Lipoylprotein  (cytosol)
   Genes: WP_041891768.1

5. Glucose-6-phosphate isomerase, EC 5.3.1.9
   D-Glucose 6-phosphate <=> D-Fructose 6-phosphate  (cytosol)
   Genes: WP_041888415.1

6. Fructose 6-phosphate aldolase, EC 4.1.2
   D-Fructose 6-phosphate <=> Dihydroxyacetone + Glyceraldehyde 3-phosphate  (cytosol)

7. Fructose-bisphosphate aldolase, EC 4.1.2.13
   D-Fructose 1,6-bisphosphate <=> Dihydroxyacetone phosphate + Glyceraldehyde 3-phosphate  (cytosol)
   Genes: WP_041889024.1

8. Triose-phosphate isomerase, EC 5.3.1.1
   Dihydroxyacetone phosphate <=> Glyceraldehyde 3-phosphate  (cytosol)
   Genes: WP_041893182.1

9. Glyceraldehyde-3-phosphate dehydrogenase, EC 1.2.1.59
   Glyceraldehyde 3-phosphate + Nicotinamide adenine dinucleotide + Phosphate <=> 3-Phospho-D-glyceroyl phosphate + H+ + Nicotinamide adenine dinucleotide - reduced  (cytosol)
   Genes: WP_041889610.1 or WP_041889848.1 or WP_041890678.1

10. Phosphoglycerate kinase, EC 2.7.2.3
   3-Phospho-D-glycerate + ATP <=> 3-Phospho-D-glyceroyl phosphate + ADP  (cytosol)
   Genes: WP_041893182.1

11. Phosphofructokinase, EC 2.7.1.11
   ATP + D-Fructose 6-phosphate => ADP + D-Fructose 1,6-bisphosphate + H+  (cytosol)
   Genes: WP_006259209.1

12. Fructose-bisphosphatase, EC 3.1.3.11
   D-Fructose 1,6-bisphosphate + H2O => D-Fructose 6-phosphate + Phosphate  (cytosol)
   Genes: WP_006257725.1

13. Phosphoglycerate mutase, EC 5.4.2.12
   D-Glycerate 2-phosphate <=> 3-Phospho-D-glycerate  (cytosol)
   Genes: WP_041888748.1 or WP_041890175.1

14. Glycogen phosphorylase
   Glycogen + Phosphate => D-Glucose 1-phosphate  (cytosol)

15. Glucose-1-phosphate adenylyltransferase, EC 2.7.7.27
   ATP + D-Glucose 1-phosphate + H+ => ADPglucose + Diphosphate  (cytosol)

16. Glycogen synthase (ADPGlc), EC 2.4.1.21
   ADPglucose => ADP + Glycogen + H+  (cytosol)
   Genes: WP_041888357.1 or WP_041892801.1

Subsystem: Glycolysis / Gluconeogenesis